Organism: Rattus norvegicus (translated from human by orthology)

Regulation collected from pathway and interaction resources:
- Foxp3 regulates transcription of [this gene product] [HTRIdb; PMID 20554955]

Target: Lsg1
Identifier: Q5BJT6
Protein name: Large subunit GTPase 1 homolog